Gluconeogenesis in Ulvibacterium marinum

Class: Carbohydrate biosynthesis. Proteins placed by automatic annotation (unreviewed entries).

Member: glucose-6-phosphate isomerase (EC 5.3.1.9). Genes: pgi (D7Z94_04400, A0A3B0CGE2)
  alpha-D-glucose 6-phosphate = beta-D-fructose 6-phosphate [RHEA:11816]
Member: triose-phosphate isomerase (EC 5.3.1.1). Genes: tpiA (D7Z94_16710, A0A3B0C6J2)
  D-glyceraldehyde 3-phosphate = dihydroxyacetone phosphate [RHEA:18585]
Member: phosphoenolpyruvate carboxykinase (ATP) (EC 4.1.1.49). Genes: pckA (D7Z94_14515, A0A3B0C9U8), pckA (D7Z94_04995, A0A3B0CEY1)
  oxaloacetate + ATP = phosphoenolpyruvate + ADP + CO2 [RHEA:18617]
